Heme synthesis in Homo sapiens
Subsystem of ecHumanGEM (ecModels, model), a genome-scale metabolic model of Homo sapiens. It holds 4 reactions and 2 genes.

1. Protoporphyrinogen Oxidase (Aerobic)
   1.5 O2 + protoporphyrinogen IX => 3 H2O + protoporphyrin  (cytosol)

2. Ferrochelatase, Cytosol
   Fe2+ + protoporphyrin => 2 H+ + heme  (cytosol)

3. Protoporphyrinogen Oxidase, Mitochondrial (No1)
   3 O2 [mitochondria] + 2 protoporphyrinogen IX [mitochondria] + 0.011111 prot_P50336 [cytosol] => 6 H2O [mitochondria] + 2 protoporphyrin [mitochondria]
   Genes: PPOX

4. Ferrochelatase, Mitochondrial (No1)
   Fe2+ [mitochondria] + protoporphyrin [mitochondria] + 0.0027778 prot_P22830 [cytosol] => 2 H+ [mitochondria] + heme [mitochondria]
   Genes: FECH